Inositol phosphate metabolism in Lachnospiraceae nov ERR2221344
Subsystem of AGORA2 Lachnospiraceae nov ERR2221344, a genome-scale metabolic model of Lachnospiraceae nov ERR2221344, version 2.01. It holds 6 reactions and 11 genes.
Reactions are grouped by the subsystem they have in other AGORA2 strains.

1. inositol 2 dehydrogenase, EC 1.1.1.18
   myo-inositol + NAD+ → 2-Inosose + H+ + NADH  (cytoplasm)
   Genes: ERR2221344.contigs.RAST.CDS.3613 or ERR2221344.contigs.RAST.CDS.3044 or ERR2221344.contigs.RAST.CDS.3636 or ERR2221344.contigs.RAST.CDS.859 or ERR2221344.contigs.RAST.CDS.3864 or ERR2221344.contigs.RAST.CDS.3451 or ERR2221344.contigs.RAST.CDS.4037

2. 2-Inosose dehydratase, EC 4.2.1.44
   2-Inosose → D-2,3-Diketo 4-deoxy-epi-inositol + H2O  (cytoplasm)
   Genes: ERR2221344.contigs.RAST.CDS.3453

3. D-2,3-Diketo 4-deoxy-epi-inositol dehydratase, EC 3.7.1
   D-2,3-Diketo 4-deoxy-epi-inositol + H2O → 2-deoxy-5-keto-D-gluconic acid + H+  (cytoplasm)
   Genes: ERR2221344.contigs.RAST.CDS.3448

4. 5-deoxy-glucuronate isomerase (EC 5.3.1.-), EC 5.3.1.30
   5-Deoxy glucuronic acid ⇌ 2-deoxy-5-keto-D-gluconic acid  (cytoplasm)
   Genes: ERR2221344.contigs.RAST.CDS.3449

5. 2-Deoxy-5-Keto-D-gluconate kinase, EC 2.7.1.92
   ATP + 2-deoxy-5-keto-D-gluconic acid → ADP + 6-phosphonato-5-dehydro-2-deoxy-D-gluconate(3-) + H+  (cytoplasm)
   Genes: ERR2221344.contigs.RAST.CDS.3447 and ERR2221344.contigs.RAST.CDS.3449

6. D-2,3-Dikety 4-deoxy-epi-inisitol dehydratase, EC 3.7.1.22
   D-2,3-Diketo 4-deoxy-epi-inositol + H2O → 5-Deoxy glucuronic acid + H+  (cytoplasm)
   Genes: ERR2221344.contigs.RAST.CDS.3448